Organism: Streptomyces kanasensis. Proteins placed by automatic annotation (unreviewed entries).

Member: valine dehydrogenase (NAD(+)) (EC 1.4.1.23). Genes: ATE80_15990 (A0A100Y519)
  L-valine + NAD(+) + H2O = 3-methyl-2-oxobutanoate + NH4(+) + NADH + H(+) [RHEA:30763]

Pathway: L-valine degradation (amino-acid degradation) in Streptomyces kanasensis.
